Glycerophospholipid metabolism in Desulfococcus multivorans DSM 2059 (part 2 of 2)
Subsystem of EMBL GEMs Desulfococcus multivorans DSM 2059, a genome-scale metabolic model of Desulfococcus multivorans DSM 2059. It holds 188 reactions and 21 genes.
The model file names no subsystems; reactions are grouped by the subsystem or pathway that their identifiers have in BiGG, VMH, KEGG or MetaCyc, so a group may be only a fragment of its pathway.

- Glycerophosphoglycerol + H2O => Glycerol + Glycerol 3-phosphate + H+ in the cytosol. Glycerophosphodiester phosphodiesterase (Glycerophosphoglycerol) (EC 3.1.4.46), encoded by WP_020878186.1.
- 2-Acyl-sn-glycero-3-phosphoglycerol (n-C14:0) + H2O => Glycerophosphoglycerol + H+ + Tetradecanoate (n-C14:0) in the cytosol. Lysophospholipase L2 (2-acylglycerophosphoglycerol, n-C14:0), encoded by WP_020875232.1.
- 2-Acyl-sn-glycero-3-phosphoglycerol (n-C14:1) + H2O => Glycerophosphoglycerol + H+ + Tetradecenoate (n-C14:1) in the cytosol. Lysophospholipase L2 (2-acylglycerophosphoglycerol, n-C14:1), encoded by WP_020875232.1.
- 2-Acyl-sn-glycero-3-phosphoglycerol (n-C16:0) + H2O => Glycerophosphoglycerol + H+ + Hexadecanoate (n-C16:0) in the cytosol. Lysophospholipase L2 (2-acylglycerophosphoglycerol, n-C16:0), encoded by WP_020875232.1.
- 2-Acyl-sn-glycero-3-phosphoglycerol (n-C16:1) + H2O => Glycerophosphoglycerol + H+ + Hexadecenoate (n-C16:1) in the cytosol. Lysophospholipase L2 (2-acylglycerophosphoglycerol, n-C16:1), encoded by WP_020875232.1.
- 2-Acyl-sn-glycero-3-phosphoglycerol (n-C18:0) + H2O => Glycerophosphoglycerol + H+ + Octadecanoate (n-C18:0) in the cytosol. Lysophospholipase L2 (2-acylglycerophosphoglycerol, n-C18:0), encoded by WP_020875232.1.
- 2-Acyl-sn-glycero-3-phosphoglycerol (n-C18:1) + H2O => Glycerophosphoglycerol + H+ + Octadecenoate (n-C18:1) in the cytosol. Lysophospholipase L2 (2-acylglycerophosphoglycerol, n-C18:1), encoded by WP_020875232.1.
- H2O + Phosphatidylglycerophosphate (didodecanoyl, n-C12:0) => Phosphatidylglycerol (didodecanoyl, n-C12:0) + Phosphate in the periplasm. Phosphatidylglycerol phosphate phosphatase (periplasm, n-C14:0) (EC 3.1.3.27), encoded by WP_020877472.1.
- 2 Phosphatidylglycerol (didodecanoyl, n-C12:0) <=> Cardiolipin (tetradodecanoyl, n-C12:0) + Glycerol in the periplasm. Cardiolipin synthase (periplasmic, n-C12:0), encoded by WP_020878350.1 or WP_020878763.1.
- Cardiolipin (tetradodecanoyl, n-C12:0) + H2O => H+ + 1,2-didodecanoyl-sn-glycerol 3-phosphate + Phosphatidylglycerol (didodecanoyl, n-C12:0) in the periplasm. Cardiolipin hydrolase (periplasm, n-C12:0), no gene assigned.
- H2O + 1,2-didodecanoyl-sn-glycerol 3-phosphate => 2-dodecanoyl-sn-glycerol 3-phosphate + Dodecanoate (n-C12:0) in the periplasm. Phospholipase A1 (phosphatidate, n-C12:0) (periplasm) (EC 3.1.1.32), encoded by WP_020876469.1.
- H2O + 1,2-didodecanoyl-sn-glycerol 3-phosphate => 1-dodecanoyl-sn-glycerol 3-phosphate + Dodecanoate (n-C12:0) + H+ in the periplasm. Phospholipase A2 (phosphatidate, n-C12:0) (periplasm) (EC 3.1.1.4), encoded by WP_020876469.1.
- 1-dodecanoyl-sn-glycerol 3-phosphate + H2O => Dodecanoate (n-C12:0) + Glycerol 3-phosphate + H+ in the periplasm. Lysophospholipase L1 (2-acylglycerophosphotidate, n-C12:0) (periplasm) (EC 3.1.1.5), encoded by WP_020878411.1.
- H2O + Phosphatidylglycerol (didodecanoyl, n-C12:0) => 2-Acyl-sn-glycero-3-phosphoglycerol (n-C12:0) + Dodecanoate (n-C12:0) + H+ in the periplasm. Phospholipase A1 (phosphatidylglycerol, n-C12:0) (periplasm), encoded by WP_020876469.1.
- H2O + Phosphatidylglycerol (didodecanoyl, n-C12:0) => 1-Acyl-sn-glycero-3-phosphoglycerol (n-C12:0) + Dodecanoate (n-C12:0) + H+ in the periplasm. Phospholipase A2 (phosphatidylglycerol, n-C12:0) (periplasm), encoded by WP_020876469.1.
- 1-Acyl-sn-glycero-3-phosphoglycerol (n-C12:0) + H2O => Dodecanoate (n-C12:0) + Glycerophosphoglycerol + H+ in the periplasm. Lysophospholipase L1 (2-acylglycerophosphoglycerol, n-C12:0) (periplasm), encoded by WP_020878411.1.
- Glycerophosphoglycerol + H2O => Glycerol + Glycerol 3-phosphate + H+ in the periplasm. Glycerophosphodiester phosphodiesterase (Glycerophosphoglycerol) (EC 3.1.4.46), no gene assigned.
- 2 Phosphatidylglycerol (ditetradecanoyl, n-C14:0) <=> Cardiolipin (tetratetradecanoyl, n-C14:0) + Glycerol in the periplasm. Cardiolipin synthase (periplasmic, n-C14:0), encoded by WP_020878350.1 or WP_020878763.1.
- Cardiolipin (tetratetradecanoyl, n-C14:0) + H2O => H+ + 1,2-ditetradecanoyl-sn-glycerol 3-phosphate + Phosphatidylglycerol (ditetradecanoyl, n-C14:0) in the periplasm. Cardiolipin hydrolase (periplasm, n-C14:0), no gene assigned.
- H2O + 1,2-ditetradecanoyl-sn-glycerol 3-phosphate => 2-tetradecanoyl-sn-glycerol 3-phosphate + Tetradecanoate (n-C14:0) in the periplasm. Phospholipase A1 (phosphatidate, n-C14:0) (periplasm) (EC 3.1.1.32), encoded by WP_020876469.1.
- H2O + 1,2-ditetradecanoyl-sn-glycerol 3-phosphate => 1-tetradecanoyl-sn-glycerol 3-phosphate + H+ + Tetradecanoate (n-C14:0) in the periplasm. Phospholipase A2 (phosphatidate, n-C14:0) (periplasm) (EC 3.1.1.4), encoded by WP_020876469.1.
- 1-tetradecanoyl-sn-glycerol 3-phosphate + H2O => Glycerol 3-phosphate + H+ + Tetradecanoate (n-C14:0) in the periplasm. Lysophospholipase L1 (2-acylglycerophosphotidate, n-C14:0) (periplasm) (EC 3.1.1.5), encoded by WP_020878411.1.
- H2O + Phosphatidylglycerol (ditetradecanoyl, n-C14:0) => 2-Acyl-sn-glycero-3-phosphoglycerol (n-C14:0) + H+ + Tetradecanoate (n-C14:0) in the periplasm. Phospholipase A1 (phosphatidylglycerol, n-C14:0) (periplasm), encoded by WP_020876469.1.
- H2O + Phosphatidylglycerol (ditetradecanoyl, n-C14:0) => 1-Acyl-sn-glycero-3-phosphoglycerol (n-C14:0) + H+ + Tetradecanoate (n-C14:0) in the periplasm. Phospholipase A2 (phosphatidylglycerol, n-C14:0) (periplasm), encoded by WP_020876469.1.
- 1-Acyl-sn-glycero-3-phosphoglycerol (n-C14:0) + H2O => Glycerophosphoglycerol + H+ + Tetradecanoate (n-C14:0) in the periplasm. Lysophospholipase L1 (2-acylglycerophosphoglycerol, n-C14:0) (periplasm), encoded by WP_020878411.1.
- 2 Phosphatidylglycerol (ditetradec-7-enoyl, n-C14:1) <=> Cardiolipin (tetratetradec-7-enoyl, n-C14:1) + Glycerol in the periplasm. Cardiolipin synthase (periplasmic, n-C14:1), encoded by WP_020878350.1 or WP_020878763.1.
- Cardiolipin (tetratetradec-7-enoyl, n-C14:1) + H2O => H+ + 1,2-ditetradec-7-enoyl-sn-glycerol 3-phosphate + Phosphatidylglycerol (ditetradec-7-enoyl, n-C14:1) in the periplasm. Cardiolipin hydrolase (periplasm, n-C14:1), no gene assigned.
- H2O + 1,2-ditetradec-7-enoyl-sn-glycerol 3-phosphate => 2-tetradec-7-enoyl-sn-glycerol 3-phosphate + Tetradecenoate (n-C14:1) in the periplasm. Phospholipase A1 (phosphatidate, n-C14:1) (periplasm) (EC 3.1.1.32), encoded by WP_020876469.1.
- H2O + 1,2-ditetradec-7-enoyl-sn-glycerol 3-phosphate => 1-tetradec-7-enoyl-sn-glycerol 3-phosphate + H+ + Tetradecenoate (n-C14:1) in the periplasm. Phospholipase A2 (phosphatidate, n-C14:1) (periplasm) (EC 3.1.1.4), encoded by WP_020876469.1.
- 1-tetradec-7-enoyl-sn-glycerol 3-phosphate + H2O => Glycerol 3-phosphate + H+ + Tetradecenoate (n-C14:1) in the periplasm. Lysophospholipase L1 (2-acylglycerophosphotidate, n-C14:1) (periplasm) (EC 3.1.1.5), encoded by WP_020878411.1.
- H2O + Phosphatidylglycerol (ditetradec-7-enoyl, n-C14:1) => 2-Acyl-sn-glycero-3-phosphoglycerol (n-C14:1) + H+ + Tetradecenoate (n-C14:1) in the periplasm. Phospholipase A1 (phosphatidylglycerol, n-C14:1) (periplasm), encoded by WP_020876469.1.
- H2O + Phosphatidylglycerol (ditetradec-7-enoyl, n-C14:1) => 1-Acyl-sn-glycero-3-phosphoglycerol (n-C14:1) + H+ + Tetradecenoate (n-C14:1) in the periplasm. Phospholipase A2 (phosphatidylglycerol, n-C14:1) (periplasm), encoded by WP_020876469.1.
- 1-Acyl-sn-glycero-3-phosphoglycerol (n-C14:1) + H2O => Glycerophosphoglycerol + H+ + Tetradecenoate (n-C14:1) in the periplasm. Lysophospholipase L1 (2-acylglycerophosphoglycerol, n-C14:1) (periplasm), encoded by WP_020878411.1.
- 2 Phosphatidylglycerol (dihexadecanoyl, n-C16:0) <=> Cardiolipin (tetrahexadecanoyl, n-C16:0) + Glycerol in the periplasm. Cardiolipin synthase (periplasmic, n-C16:0), encoded by WP_020878350.1 or WP_020878763.1.
- Cardiolipin (tetrahexadecanoyl, n-C16:0) + H2O => H+ + 1,2-dihexadecanoyl-sn-glycerol 3-phosphate + Phosphatidylglycerol (dihexadecanoyl, n-C16:0) in the periplasm. Cardiolipin hydrolase (periplasm, n-C16:0), no gene assigned.
- H2O + 1,2-dihexadecanoyl-sn-glycerol 3-phosphate => 2-hexadecanoyl-sn-glycerol 3-phosphate + Hexadecanoate (n-C16:0) in the periplasm. Phospholipase A1 (phosphatidate, n-C16:0) (periplasm) (EC 3.1.1.32), encoded by WP_020876469.1.
- H2O + 1,2-dihexadecanoyl-sn-glycerol 3-phosphate => 1-hexadecanoyl-sn-glycerol 3-phosphate + H+ + Hexadecanoate (n-C16:0) in the periplasm. Phospholipase A2 (phosphatidate, n-C16:0) (periplasm) (EC 3.1.1.4), encoded by WP_020876469.1.
- 1-hexadecanoyl-sn-glycerol 3-phosphate + H2O => Glycerol 3-phosphate + H+ + Hexadecanoate (n-C16:0) in the periplasm. Lysophospholipase L1 (2-acylglycerophosphotidate, n-C16:0) (periplasm) (EC 3.1.1.5), encoded by WP_020878411.1.
- H2O + Phosphatidylglycerol (dihexadecanoyl, n-C16:0) => 2-Acyl-sn-glycero-3-phosphoglycerol (n-C16:0) + H+ + Hexadecanoate (n-C16:0) in the periplasm. Phospholipase A1 (phosphatidylglycerol, n-C16:0) (periplasm), encoded by WP_020876469.1.
- H2O + Phosphatidylglycerol (dihexadecanoyl, n-C16:0) => 1-Acyl-sn-glycero-3-phosphoglycerol (n-C16:0) + H+ + Hexadecanoate (n-C16:0) in the periplasm. Phospholipase A2 (phosphatidylglycerol, n-C16:0) (periplasm), encoded by WP_020876469.1.
- 1-Acyl-sn-glycero-3-phosphoglycerol (n-C16:0) + H2O => Glycerophosphoglycerol + H+ + Hexadecanoate (n-C16:0) in the periplasm. Lysophospholipase L1 (2-acylglycerophosphoglycerol, n-C16:0) (periplasm), encoded by WP_020878411.1.
- 2 Phosphatidylglycerol (dihexadec-9-enoyl, n-C16:1) <=> Cardiolipin (tetrahexadec-9-enoyl, n-C16:1) + Glycerol in the periplasm. Cardiolipin synthase (periplasmic, n-C16:1), encoded by WP_020878350.1 or WP_020878763.1.
- Cardiolipin (tetrahexadec-9-enoyl, n-C16:1) + H2O => H+ + 1,2-dihexadec-9-enoyl-sn-glycerol 3-phosphate + Phosphatidylglycerol (dihexadec-9-enoyl, n-C16:1) in the periplasm. Cardiolipin hydrolase (periplasm, n-C16:1), no gene assigned.
- H2O + 1,2-dihexadec-9-enoyl-sn-glycerol 3-phosphate => 2-hexadec-9-enoyl-sn-glycerol 3-phosphate + Hexadecenoate (n-C16:1) in the periplasm. Phospholipase A1 (phosphatidate, n-C16:1) (periplasm), encoded by WP_020876469.1.
- H2O + 1,2-dihexadec-9-enoyl-sn-glycerol 3-phosphate => 1-hexadec-9-enoyl-sn-glycerol 3-phosphate + H+ + Hexadecenoate (n-C16:1) in the periplasm. Phospholipase A2 (phosphatidate, n-C16:1) (periplasm), encoded by WP_020876469.1.
- 1-hexadec-9-enoyl-sn-glycerol 3-phosphate + H2O => Glycerol 3-phosphate + H+ + Hexadecenoate (n-C16:1) in the periplasm. Lysophospholipase L1 (2-acylglycerophosphotidate, n-C16:1) (periplasm), encoded by WP_020878411.1.
- H2O + Phosphatidylglycerol (dihexadec-9-enoyl, n-C16:1) => 2-Acyl-sn-glycero-3-phosphoglycerol (n-C16:1) + H+ + Hexadecenoate (n-C16:1) in the periplasm. Phospholipase A1 (phosphatidylglycerol, n-C16:1) (periplasm), encoded by WP_020876469.1.
- H2O + Phosphatidylglycerol (dihexadec-9-enoyl, n-C16:1) => 1-Acyl-sn-glycero-3-phosphoglycerol (n-C16:1) + H+ + Hexadecenoate (n-C16:1) in the periplasm. Phospholipase A2 (phosphatidylglycerol, n-C16:1) (periplasm), encoded by WP_020876469.1.
- 1-Acyl-sn-glycero-3-phosphoglycerol (n-C16:1) + H2O => Glycerophosphoglycerol + H+ + Hexadecenoate (n-C16:1) in the periplasm. Lysophospholipase L1 (2-acylglycerophosphoglycerol, n-C16:1) (periplasm), encoded by WP_020878411.1.
- 2 Phosphatidylglycerol (dioctadecanoyl, n-C18:0) <=> Cardiolipin (tetraoctadecanoyl, n-C18:0) + Glycerol in the periplasm. Cardiolipin synthase (periplasmic, n-C18:0), encoded by WP_020878350.1 or WP_020878763.1.
- Cardiolipin (tetraoctadecanoyl, n-C18:0) + H2O => H+ + 1,2-dioctadecanoyl-sn-glycerol 3-phosphate + Phosphatidylglycerol (dioctadecanoyl, n-C18:0) in the periplasm. Cardiolipin hydrolase (periplasm, n-C18:0), no gene assigned.
- H2O + 1,2-dioctadecanoyl-sn-glycerol 3-phosphate => 2-octadecanoyl-sn-glycerol 3-phosphate + Octadecanoate (n-C18:0) in the periplasm. Phospholipase A1 (phosphatidate, n-C18:0) (periplasm) (EC 3.1.1.32), encoded by WP_020876469.1.
- H2O + 1,2-dioctadecanoyl-sn-glycerol 3-phosphate => 1-octadecanoyl-sn-glycerol 3-phosphate + H+ + Octadecanoate (n-C18:0) in the periplasm. Phospholipase A2 (phosphatidate, n-C18:0) (periplasm) (EC 3.1.1.4), encoded by WP_020876469.1.
- 1-octadecanoyl-sn-glycerol 3-phosphate + H2O => Glycerol 3-phosphate + H+ + Octadecanoate (n-C18:0) in the periplasm. Lysophospholipase L1 (2-acylglycerophosphotidate, n-C18:0) (periplasm) (EC 3.1.1.5), encoded by WP_020878411.1.
- H2O + Phosphatidylglycerol (dioctadecanoyl, n-C18:0) => 2-Acyl-sn-glycero-3-phosphoglycerol (n-C18:0) + H+ + Octadecanoate (n-C18:0) in the periplasm. Phospholipase A1 (phosphatidylglycerol, n-C18:0) (periplasm), encoded by WP_020876469.1.
- H2O + Phosphatidylglycerol (dioctadecanoyl, n-C18:0) => 1-Acyl-sn-glycero-3-phosphoglycerol (n-C18:0) + H+ + Octadecanoate (n-C18:0) in the periplasm. Phospholipase A2 (phosphatidylglycerol, n-C18:0) (periplasm), encoded by WP_020876469.1.
- 1-Acyl-sn-glycero-3-phosphoglycerol (n-C18:0) + H2O => Glycerophosphoglycerol + H+ + Octadecanoate (n-C18:0) in the periplasm. Lysophospholipase L1 (2-acylglycerophosphoglycerol, n-C18:0) (periplasm), encoded by WP_020878411.1.
- 2 Phosphatidylglycerol (dioctadec-11-enoyl, n-C18:1) <=> Cardiolipin (tetraoctadec-11-enoyl, n-C18:1) + Glycerol in the periplasm. Cardiolipin synthase (periplasmic, n-C18:1), encoded by WP_020878350.1 or WP_020878763.1.
- Cardiolipin (tetraoctadec-11-enoyl, n-C18:1) + H2O => H+ + 1,2-dioctadec-11-enoyl-sn-glycerol 3-phosphate + Phosphatidylglycerol (dioctadec-11-enoyl, n-C18:1) in the periplasm. Cardiolipin hydrolase (periplasm, n-C18:1), no gene assigned.
- H2O + 1,2-dioctadec-11-enoyl-sn-glycerol 3-phosphate => 2-octadec-11-enoyl-sn-glycerol 3-phosphate + Octadecenoate (n-C18:1) in the periplasm. Phospholipase A1 (phosphatidate, n-C18:1) (periplasm), encoded by WP_020876469.1.
- H2O + 1,2-dioctadec-11-enoyl-sn-glycerol 3-phosphate => 1-octadec-11-enoyl-sn-glycerol 3-phosphate + H+ + Octadecenoate (n-C18:1) in the periplasm. Phospholipase A2 (phosphatidate, n-C18:1) (periplasm), encoded by WP_020876469.1.
- 1-octadec-11-enoyl-sn-glycerol 3-phosphate + H2O => Glycerol 3-phosphate + H+ + Octadecenoate (n-C18:1) in the periplasm. Lysophospholipase L1 (2-acylglycerophosphotidate, n-C18:1) (periplasm), encoded by WP_020878411.1.
- H2O + Phosphatidylglycerol (dioctadec-11-enoyl, n-C18:1) => 2-Acyl-sn-glycero-3-phosphoglycerol (n-C18:1) + H+ + Octadecenoate (n-C18:1) in the periplasm. Phospholipase A1 (phosphatidylglycerol, n-C18:1) (periplasm), encoded by WP_020876469.1.
- H2O + Phosphatidylglycerol (dioctadec-11-enoyl, n-C18:1) => 1-Acyl-sn-glycero-3-phosphoglycerol (n-C18:1) + H+ + Octadecenoate (n-C18:1) in the periplasm. Phospholipase A2 (phosphatidylglycerol, n-C18:1) (periplasm), encoded by WP_020876469.1.
- 1-Acyl-sn-glycero-3-phosphoglycerol (n-C18:1) + H2O => Glycerophosphoglycerol + H+ + Octadecenoate (n-C18:1) in the periplasm. Lysophospholipase L1 (2-acylglycerophosphoglycerol, n-C18:1) (periplasm), encoded by WP_020878411.1.
- H2O + Phosphatidylglycerophosphate (ditetradecanoyl, n-C14:0) => Phosphatidylglycerol (ditetradecanoyl, n-C14:0) + Phosphate in the periplasm. Phosphatidylglycerol phosphate phosphatase (periplasm, n-C14:0), encoded by WP_020877472.1.
- H2O + Phosphatidylglycerophosphate (ditetradec-7-enoyl, n-C14:1) => Phosphatidylglycerol (ditetradec-7-enoyl, n-C14:1) + Phosphate in the periplasm. Phosphatidylglycerol phosphate phosphatase (periplasm, n-C14:1), encoded by WP_020877472.1.
- H2O + Phosphatidylglycerophosphate (dihexadecanoyl, n-C16:0) => Phosphatidylglycerol (dihexadecanoyl, n-C16:0) + Phosphate in the periplasm. Phosphatidylglycerol phosphate phosphatase (periplasm, n-C16:0) (EC 3.1.3.27), encoded by WP_020877472.1.
- H2O + Phosphatidylglycerophosphate (dihexadec-9-enoyl, n-C16:1) => Phosphatidylglycerol (dihexadec-9-enoyl, n-C16:1) + Phosphate in the periplasm. Phosphatidylglycerol phosphate phosphatase (periplasm, n-C16:1) (EC 3.1.3.27), encoded by WP_020877472.1.
- H2O + Phosphatidylglycerophosphate (dioctadecanoyl, n-C18:0) => Phosphatidylglycerol (dioctadecanoyl, n-C18:0) + Phosphate in the periplasm. Phosphatidylglycerol phosphate phosphatase (periplasm, n-C18:0) (EC 3.1.3.27), encoded by WP_020877472.1.
- H2O + Phosphatidylglycerophosphate (dioctadec-11-enoyl, n-C18:1) => Phosphatidylglycerol (dioctadec-11-enoyl, n-C18:1) + Phosphate in the periplasm. Phosphatidylglycerol phosphate phosphatase (periplasm, n-C18:1) (EC 3.1.3.27), encoded by WP_020877472.1.
- H2O + Phosphatidylethanolamine (didodecanoyl, n-C12:0) => 2-Acyl-sn-glycero-3-phosphoethanolamine (n-C12:0) + Dodecanoate (n-C12:0) + H+ in the periplasm. Phospholipase A1 (phosphatidylethanolamine, n-C12:0) (periplasm), encoded by WP_020876469.1.
- H2O + Phosphatidylethanolamine (ditetradecanoyl, n-C14:0) => 2-Acyl-sn-glycero-3-phosphoethanolamine (n-C14:0) + H+ + Tetradecanoate (n-C14:0) in the periplasm. Phospholipase A1 (phosphatidylethanolamine, n-C14:0) (periplasm), encoded by WP_020876469.1.
- H2O + Phosphatidylethanolamine (ditetradec-7-enoyl, n-C14:1) => 2-Acyl-sn-glycero-3-phosphoethanolamine (n-C14:1) + H+ + Tetradecenoate (n-C14:1) in the periplasm. Phospholipase A1 (phosphatidylethanolamine, n-C14:1) (periplasm), encoded by WP_020876469.1.
- H2O + Phosphatidylethanolamine (dihexadecanoyl, n-C16:0) => 2-Acyl-sn-glycero-3-phosphoethanolamine (n-C16:0) + H+ + Hexadecanoate (n-C16:0) in the periplasm. Phospholipase A1 (phosphatidylethanolamine, n-C16:0) (periplasm) (EC 3.1.1.32), encoded by WP_020876469.1.
- H2O + Phosphatidylethanolamine (dihexadec-9enoyl, n-C16:1) => 2-Acyl-sn-glycero-3-phosphoethanolamine (n-C16:1) + H+ + Hexadecenoate (n-C16:1) in the periplasm. Phospholipase A1 (phosphatidylethanolamine, n-C16:1) (periplasm), encoded by WP_020876469.1.
- H2O + Phosphatidylethanolamine (dioctadecanoyl, n-C18:0) => 2-Acyl-sn-glycero-3-phosphoethanolamine (n-C18:0) + H+ + Octadecanoate (n-C18:0) in the periplasm. Phospholipase A1 (phosphatidylethanolamine, n-C18:0) (periplasm) (EC 3.1.1.32), encoded by WP_020876469.1.
- H2O + Phosphatidylethanolamine (dioctadec-11-enoyl, n-C18:1) => 2-Acyl-sn-glycero-3-phosphoethanolamine (n-C18:1) + H+ + Octadecenoate (n-C18:1) in the periplasm. Phospholipase A1 (phosphatidylethanolamine, n-C18:1) (periplasm), encoded by WP_020876469.1.
- H2O + Phosphatidylethanolamine (didodecanoyl, n-C12:0) => 1-Acyl-sn-glycero-3-phosphoethanolamine (n-C12:0) + Dodecanoate (n-C12:0) + H+ in the periplasm. Phospholipase A2 (phosphatidylethanolamine, n-C12:0) (periplasm), encoded by WP_020876469.1.
- 1-Acyl-sn-glycero-3-phosphoethanolamine (n-C12:0) + H2O => Dodecanoate (n-C12:0) + Sn-Glycero-3-phosphoethanolamine + H+ in the periplasm. Lysophospholipase L1 (2-acylglycerophosphoethanolamine, n-C12:0) (periplasm), encoded by WP_020878411.1.
- H2O + Phosphatidylethanolamine (ditetradecanoyl, n-C14:0) => 1-Acyl-sn-glycero-3-phosphoethanolamine (n-C14:0) + H+ + Tetradecanoate (n-C14:0) in the periplasm. Phospholipase A2 (phosphatidylethanolamine, n-C14:0) (periplasm), encoded by WP_020876469.1.
- 1-Acyl-sn-glycero-3-phosphoethanolamine (n-C14:0) + H2O => Sn-Glycero-3-phosphoethanolamine + H+ + Tetradecanoate (n-C14:0) in the periplasm. Lysophospholipase L1 (2-acylglycerophosphoethanolamine, n-C14:0) (periplasm), encoded by WP_020878411.1.
- H2O + Phosphatidylethanolamine (ditetradec-7-enoyl, n-C14:1) => 1-Acyl-sn-glycero-3-phosphoethanolamine (n-C14:1) + H+ + Tetradecenoate (n-C14:1) in the periplasm. Phospholipase A2 (phosphatidylethanolamine, n-C14:1) (periplasm), encoded by WP_020876469.1.
- 1-Acyl-sn-glycero-3-phosphoethanolamine (n-C14:1) + H2O => Sn-Glycero-3-phosphoethanolamine + H+ + Tetradecenoate (n-C14:1) in the periplasm. Lysophospholipase L1 (2-acylglycerophosphoethanolamine, n-C14:1) (periplasm), encoded by WP_020878411.1.
- H2O + Phosphatidylethanolamine (dihexadecanoyl, n-C16:0) => 1-Acyl-sn-glycero-3-phosphoethanolamine (n-C16:0) + H+ + Hexadecanoate (n-C16:0) in the periplasm. Phospholipase A2 (phosphatidylethanolamine, n-C16:0) (periplasm), encoded by WP_020876469.1.
- 1-Acyl-sn-glycero-3-phosphoethanolamine (n-C16:0) + H2O => Sn-Glycero-3-phosphoethanolamine + H+ + Hexadecanoate (n-C16:0) in the periplasm. Lysophospholipase L1 (2-acylglycerophosphoethanolamine, n-C16:0) (periplasm), encoded by WP_020878411.1.
- H2O + Phosphatidylethanolamine (dihexadec-9enoyl, n-C16:1) => 1-Acyl-sn-glycero-3-phosphoethanolamine (n-C16:1) + H+ + Hexadecenoate (n-C16:1) in the periplasm. Phospholipase A2 (phosphatidylethanolamine, n-C16:1) (periplasm), encoded by WP_020876469.1.
- 1-Acyl-sn-glycero-3-phosphoethanolamine (n-C16:1) + H2O => Sn-Glycero-3-phosphoethanolamine + H+ + Hexadecenoate (n-C16:1) in the periplasm. Lysophospholipase L1 (2-acylglycerophosphoethanolamine, n-C16:1) (periplasm), encoded by WP_020878411.1.
- H2O + Phosphatidylethanolamine (dioctadecanoyl, n-C18:0) => 1-Acyl-sn-glycero-3-phosphoethanolamine (n-C18:0) + H+ + Octadecanoate (n-C18:0) in the periplasm. Phospholipase A2 (phosphatidylethanolamine, n-C18:0) (periplasm), encoded by WP_020876469.1.
- 1-Acyl-sn-glycero-3-phosphoethanolamine (n-C18:0) + H2O => Sn-Glycero-3-phosphoethanolamine + H+ + Octadecanoate (n-C18:0) in the periplasm. Lysophospholipase L1 (2-acylglycerophosphoethanolamine, n-C18:0) (periplasm), encoded by WP_020878411.1.
- H2O + Phosphatidylethanolamine (dioctadec-11-enoyl, n-C18:1) => 1-Acyl-sn-glycero-3-phosphoethanolamine (n-C18:1) + H+ + Octadecenoate (n-C18:1) in the periplasm. Phospholipase A2 (phosphatidylethanolamine, n-C18:1) (periplasm), encoded by WP_020876469.1.
- 1-Acyl-sn-glycero-3-phosphoethanolamine (n-C18:1) + H2O => Sn-Glycero-3-phosphoethanolamine + H+ + Octadecenoate (n-C18:1) in the periplasm. Lysophospholipase L1 (2-acylglycerophosphoethanolamine, n-C18:1) (periplasm), encoded by WP_020878411.1.